Lysine biosynthesis in Bacillus subtilis sub subtilis 168

Genome GCF_000009045.1 (Bacilli); 9 of 12 orthologous groups present.

- MetL1, Aspartate kinase (COG0527; EC 2.7.2.4): BSU_03790 (NP_388261.1, 454 aa), BSU_16760 (NP_389558.2, 404 aa), BSU_28470 (NP_390725.1, 408 aa), BSU_28475 (YP_009513994.1, 163 aa)
  L-aspartate + ATP = 4-phospho-L-aspartate + ADP
- Asd, Aspartate-semialdehyde dehydrogenase (COG0136; EC 1.2.1.11): BSU_16750 (NP_389557.1, 346 aa)
  L-aspartate 4-semialdehyde + phosphate + NADP(+) = 4-phospho-L-aspartate + NADPH + H(+)
- DapA, 4-hydroxy-tetrahydrodipicolinate synthase (COG0329; EC 4.3.3.7): BSU_02460 (NP_388128.2, 308 aa), BSU_16770 (NP_389559.1, 290 aa)
  L-aspartate 4-semialdehyde + pyruvate = (2S,4S)-4-hydroxy-2,3,4,5-tetrahydrodipicolinate + H2O + H(+)
- DapB, 4-hydroxy-tetrahydrodipicolinate reductase (COG0289; EC 1.17.1.8): BSU_22490 (NP_390130.1, 267 aa)
  (1) (S)-2,3,4,5-tetrahydrodipicolinate + NAD(+) + H2O = (2S,4S)-4-hydroxy-2,3,4,5-tetrahydrodipicolinate + NADH + H(+). (2) (S)-2,3,4,5-tetrahydrodipicolinate + NADP(+) + H2O = (2S,4S)-4-hydroxy-2,3,4,5-tetrahydrodipicolinate + NADPH + H(+)
- DapD, Tetrahydrodipicolinate N-succinyltransferase (COG2171; EC 2.3.1.117): BSU_14180 (NP_389301.2, 236 aa)
  (S)-2,3,4,5-tetrahydrodipicolinate + succinyl-CoA + H2O = (S)-2-succinylamino-6-oxoheptanedioate + CoA
- AbgB, N-acetyldiaminopimelate deacetylase (COG1473; EC 3.5.1.47): BSU_03010 (NP_388183.2, 383 aa), BSU_10070 (NP_388888.2, 396 aa), BSU_14190 (NP_389302.1, 374 aa), BSU_29290 (NP_390807.1, 416 aa), BSU_39470 (NP_391826.2, 380 aa)
  N-acetyl-(2S,6S)-2,6-diaminopimelate + H2O = (2S,6S)-2,6-diaminopimelate + acetate
- DapF, Diaminopimelate epimerase (COG0253; EC 5.1.1.7): BSU_32170 (NP_391097.1, 284 aa)
  (2S,6S)-2,6-diaminopimelate = meso-2,6-diaminopimelate
- LysA, Diaminopimelate decarboxylase (COG0019; EC 4.1.1.20): BSU_23380 (NP_390219.1, 439 aa)
  meso-2,6-diaminopimelate + H(+) = L-lysine + CO2
- ARO8, 2-aminoadipate aminotransferase (COG1167; EC 2.6.1.39): BSU_03560 (NP_388238.1, 444 aa), BSU_03890 (NP_388271.1, 479 aa), BSU_05180 (NP_388399.2, 462 aa), BSU_05240 (NP_388405.1, 463 aa), BSU_05370 (NP_388418.1, 482 aa), BSU_09480 (NP_388829.1, 469 aa), BSU_10880 (NP_388968.2, 484 aa)
  L-2-aminoadipate + 2-oxoglutarate = 2-oxoadipate + L-glutamate
Not found in this genome: LysX (COG0189), Lys2b (COG3320), Saccharopine reductase (COG1748)
